Oxidative Phosphorylation in Lysinimicrobium subtropicum NBRC 109396
Subsystem of EMBL GEMs Lysinimicrobium subtropicum NBRC 109396, a genome-scale metabolic model of Lysinimicrobium subtropicum NBRC 109396. It holds 15 reactions and 23 genes.
The model file names no subsystems; reactions are grouped by the subsystem or pathway that their identifiers have in BiGG, VMH, KEGG or MetaCyc, so a group may be only a fragment of its pathway.

- ATP [cytosol] + H2O [cytosol] + Calcium [extracellular space] → ADP [cytosol] + Calcium [cytosol] + H+ [cytosol] + Phosphate [cytosol]. Calcium transport via ABC system (EC 3.6.3.8), encoded by WP_062303960.1.
- 2 H+ [cytosol] + 0.5 O2 [cytosol] + Ubiquinol-8 [cytosol] → H2O [cytosol] + Ubiquinone-8 [cytosol] + 2 H+ [extracellular space]. Cytochrome oxidase bd (ubiquinol-8: 2 protons), encoded by WP_062303966.1 and WP_062303967.1 and WP_062303968.1 and WP_062304046.1.
- Ubiquinone-8 [cytosol] + D-Glucose [periplasm] + H2O [periplasm] → Ubiquinol-8 [cytosol] + D-Gluconate [periplasm] + H+ [periplasm]. Glucose dehydrogenase (ubiquinone-8 as acceptor) (periplasm), encoded by WP_062301147.1.
- H+ + Menaquinone 8 + NADH → Menaquinol 8 + NAD+ in the cytosol. NADH dehydrogenase (menaquinone-8 & 0 protons), encoded by WP_062301905.1.
- H+ + NADH + Ubiquinone-8 → NAD+ + Ubiquinol-8 in the cytosol. NADH dehydrogenase (ubiquinone-8 ), encoded by WP_062301905.1.
- 2-Demethylmenaquinone 8 + H+ + NADH → 2-Demethylmenaquinol 8 + NAD+ in the cytosol. NADH dehydrogenase (demethylmenaquinone-8 & 0 protons), encoded by WP_062301905.1.
- H+ + NADPH + Ubiquinone-8 → NADP+ + Ubiquinol-8 in the cytosol. NADPH Quinone Reductase (Ubiquinone-8), encoded by WP_062308470.1.
- NAD+ + NADPH → NADH + NADP+ in the cytosol. NAD transhydrogenase (EC 1.6.1.3), encoded by WP_062306521.1 and WP_062306524.1.
- 5 H+ + 3 NADH + Nitrite → 2 H2O + 3 NAD+ + Ammonium in the cytosol. Nitrite Reductase (NADH) (EC 1.7.1.4), encoded by WP_062303909.1 and WP_062303910.1 and WP_082105317.1.
- H+ + NADPH + Ubiquinone → NADP+ + Ubiquinol in the cytosol. QRr, encoded by WP_062304119.1.
- NADH [cytosol] + NADP+ [cytosol] + 2 H+ [extracellular space] → 2 H+ [cytosol] + NAD+ [cytosol] + NADPH [cytosol]. NAD(P) transhydrogenase (EC 1.6.1.1), encoded by WP_062306521.1 and WP_062306524.1.
- NADH [cytosol] + NADP+ [cytosol] + 2 H+ [periplasm] → 2 H+ [cytosol] + NAD+ [cytosol] + NADPH [cytosol]. NAD(P) transhydrogenase (periplasm) (EC 1.6.1.1), encoded by WP_062306521.1 and WP_062306524.1.
- H+ + NADPH + Oxidized thioredoxin → NADP+ + Reduced thioredoxin in the cytosol. Thioredoxin reductase (NADPH) (EC 1.8.1.9), encoded by WP_062305445.1 or WP_062307540.1.
- 2 H+ [cytosol] + 2 Ferricytochrome c [cytosol] + Ubiquinol [cytosol] → 2 H+ [extracellular space] + 2 Ferrocytochrome c C42H53FeN8O6S2 [cytosol] + Ubiquinone [cytosol]. CYO1a, encoded by WP_062303635.1 and WP_062303638.1 and WP_082105327.1.
- 0.5 O2 + 2 Ferrocytochrome c C42H53FeN8O6S2 → H2O + 2 Ferricytochrome c in the cytosol. CYO1b, encoded by WP_062303633.1 and WP_062303826.1 and WP_082105329.1 and WP_082105563.1.

Genes: WP_062303960.1, WP_062303635.1, WP_062303638.1, WP_082105327.1, WP_062303633.1, WP_062303826.1, WP_082105329.1, WP_082105563.1, WP_062303966.1, WP_062303967.1, WP_062303968.1, WP_062304046.1, WP_062301147.1, WP_062301905.1, WP_062308470.1, WP_062306521.1, WP_062306524.1, WP_062303909.1, WP_062303910.1, WP_082105317.1, WP_062304119.1, WP_062305445.1, WP_062307540.1